Pathway: Efferocytosis - Kingella oralis
KEGG pathway koa04148
Organism: Kingella oralis (Prokaryotes > Bacteria > Betaproteobacteria > Kingella)
Derived from the reference map by orthology, which does not show that the pathway is active here.
Only part of this genome's gene assignments is listed here.
Class: Cellular Processes > Transport and catabolism

Genes
- petA (H3L93_11855): ubiquinol-cytochrome c reductase iron-sulfur subunit [K00411; EC 7.1.1.8]
